L-tryptophan biosynthesis in Marinobacterium mangrovicola

Class: Amino-acid biosynthesis. Proteins placed by automatic annotation (unreviewed entries).

Sub-pathway: L-tryptophan from chorismate
Step 2 of 5: anthranilate phosphoribosyltransferase (EC 2.4.2.18). Genes: trpD (CLV83_4151, A0A4R1GFU1)
  N-(5-phospho-beta-D-ribosyl)anthranilate + diphosphate = 5-phospho-alpha-D-ribose 1-diphosphate + anthranilate [RHEA:11768]
Step 3 of 5: phosphoribosylanthranilate isomerase (EC 5.3.1.24). Genes: trpF (CLV83_1547, A0A4R1GLI8)
  N-(5-phospho-beta-D-ribosyl)anthranilate = 1-(2-carboxyphenylamino)-1-deoxy-D-ribulose 5-phosphate [RHEA:21540]
Step 4 of 5: indole-3-glycerol-phosphate synthase (EC 4.1.1.48). Genes: trpC (CLV83_4150, A0A4R1G8T5)
  1-(2-carboxyphenylamino)-1-deoxy-D-ribulose 5-phosphate + H(+) = (1S,2R)-1-C-(indol-3-yl)glycerol 3-phosphate + CO2 + H2O [RHEA:23476]
Step 5 of 5: tryptophan synthase (EC 4.2.1.20). Genes: trpB (CLV83_2589, A0A4R1GFL3), trpB (CLV83_0833, A0A4R1GN59), trpA (CLV83_0832, A0A4R1GNE5)
  (1S,2R)-1-C-(indol-3-yl)glycerol 3-phosphate + L-serine = D-glyceraldehyde 3-phosphate + L-tryptophan + H2O [RHEA:10532]
